Organism: Chlamydomonas reinhardtii
Source: MapMan bin assignment (MapMan 3, JGI v5.5)

Subgroup 1 (1):
CHLRE_05g232002v5

MapMan bin: lipid metabolism > lipid degradation > beta-oxidation > acyl CoA DH;lipid metabolism
Parent bin: lipid metabolism > lipid degradation > beta-oxidation
Child terms with annotated genes: lipid metabolism > lipid degradation > beta-oxidation > acyl CoA DH;lipid metabolism > lipid degradation (1)
